A KEGG organism pathway
Organism: Rhizoctonia solani (Eukaryotes > Fungi > Basidiomycetes > Agaricomycetes)
Projected from a reference pathway through KEGG orthologs, so not all of it need apply to this organism.
Only part of this genome's gene assignments is listed here.

Reaction sequence 1:
Step 1: GDP-mannose => GDP-4-dehydro-6-deoxy-D-mannose. GDP-mannose <=> GDP-4-dehydro-6-deoxy-D-mannose + H2O (R00888, EC 4.2.1.47). Catalysed by GDPmannose 4,6-dehydratase: RhiXN_11058.
Step 2: GDP-4-dehydro-6-deoxy-D-mannose => GDP-L-fucose. GDP-L-fucose + NADP+ <=> GDP-4-dehydro-6-deoxy-D-mannose + NADPH + H+ (R05692, EC 1.1.1.271). Catalysed by GDP-L-fucose synthase: RhiXN_10848.

Further reactions:
- UDP-glucose => UDP-glucuronate. UDP-glucose + H2O + 2 NAD+ <=> UDP-glucuronate + 2 NADH + 2 H+ (R00286, EC 1.1.1.22). Catalysed by UDPglucose 6-dehydrogenase: RhiXN_10793.
- D-Mannose 1-phosphate <=> GDP-mannose. GTP + D-Mannose 1-phosphate <=> Diphosphate + GDP-mannose (R00885, EC 2.7.7.13). Catalysed by mannose-1-phosphate guanylyltransferase: RhiXN_02194.
- Ferricytochrome b5 => Ferrocytochrome b5. NADH + 2 Ferricytochrome b5 <=> NAD+ + 2 Ferrocytochrome b5 + H+ (R00100, EC 1.6.2.2). Catalysed by cytochrome-b5 reductase: RhiXN_01957, RhiXN_09785.
- D-Glucose 1-phosphate <=> UDP-glucose. UTP + D-Glucose 1-phosphate <=> Diphosphate + UDP-glucose (R00289, EC 2.7.7.9). Catalysed by UTP--glucose-1-phosphate uridylyltransferase: RhiXN_06370.
- N-Acetyl-alpha-D-glucosamine 1-phosphate => UDP-N-acetyl-alpha-D-glucosamine. UTP + N-Acetyl-alpha-D-glucosamine 1-phosphate <=> Diphosphate + UDP-N-acetyl-alpha-D-glucosamine (R00416, EC 2.7.7.23). Catalysed by UDP-N-acetylglucosamine/UDP-N-acetylgalactosamine diphosphorylase: RhiXN_09718.

Name of this pathway: O-Antigen nucleotide sugar biosynthesis - Rhizoctonia solani
KEGG pathway rsx00541
Class: Metabolism > Glycan biosynthesis and metabolism

Modules complete in this genome:
- GDP-L-Fuc biosynthesis, GDP-Man => GDP-L-Fuc (M01016)
